5-phospho-alpha-D-ribose 1-diphosphate biosynthesis in Propionimicrobium lymphophilum ACS-093-V-SCH5

Class: Metabolic intermediate biosynthesis. Proteins placed by automatic annotation (unreviewed entries).

Sub-pathway: 5-phospho-alpha-D-ribose 1-diphosphate from D-ribose 5-phosphate (route I)
Step 1 of 1: ribose-phosphate diphosphokinase (EC 2.7.6.1). Genes: prs (HMPREF9306_00789, S2W2A1)
  D-ribose 5-phosphate + ATP = 5-phospho-alpha-D-ribose 1-diphosphate + AMP + H(+) [RHEA:15609]
